Selenocysteinyl-tRNA(Sec) biosynthesis in Brevibacterium antiquum

Class: Aminoacyl-tRNA biosynthesis. Proteins placed by automatic annotation (unreviewed entries).

Sub-pathway: L-seryl-tRNA(Sec) from L-serine and tRNA(Sec)
Step 1 of 1: serine--tRNA ligase (EC 6.1.1.11). Genes: serS (BANT10_02060, A0A2H1JJB5)
  tRNA(Sec) + L-serine + ATP = L-seryl-tRNA(Sec) + AMP + diphosphate + H(+) [RHEA:42580]
  tRNA(Ser) + L-serine + ATP = L-seryl-tRNA(Ser) + AMP + diphosphate + H(+) [RHEA:12292]
